Organism: Puccinia graminis f. sp. tritici CRL 75-36-700-3. Proteins placed by automatic annotation (unreviewed entries).

Sub-pathway: D-ribose 5-phosphate from D-ribulose 5-phosphate (non-oxidative stage)
Step 1 of 1: ribose-5-phosphate isomerase (EC 5.3.1.6). Genes: PGTG_09493 (E3KHK5)
  aldehydo-D-ribose 5-phosphate = D-ribulose 5-phosphate [RHEA:14657]

Sub-pathway: D-glyceraldehyde 3-phosphate and beta-D-fructose 6-phosphate from D-ribose 5-phosphate and D-xylulose 5-phosphate (non-oxidative stage)
Step 2 of 3: transaldolase (EC 2.2.1.2). Genes: PGTG_01669 (E3JSQ1)
  D-sedoheptulose 7-phosphate + D-glyceraldehyde 3-phosphate = D-erythrose 4-phosphate + beta-D-fructose 6-phosphate [RHEA:17053]

Sub-pathway: D-ribulose 5-phosphate from D-glucose 6-phosphate (oxidative stage)
Step 1 of 3: glucose-6-phosphate dehydrogenase (NADP(+)) (EC 1.1.1.49); glucose-6-phosphate dehydrogenase [NAD(P)(+)] (EC 1.1.1.363). Genes: PGTG_06079 (E3K5I2)
  D-glucose 6-phosphate + NADP(+) = 6-phospho-D-glucono-1,5-lactone + NADPH + H(+) [RHEA:15841]
Step 2 of 3: 6-phosphogluconolactonase (EC 3.1.1.31). Genes: PGTG_14062 (E3KW09)
  6-phospho-D-glucono-1,5-lactone + H2O = 6-phospho-D-gluconate + H(+) [RHEA:12556]
Step 3 of 3: phosphogluconate dehydrogenase (NADP(+)-dependent, decarboxylating) (EC 1.1.1.44). Genes: PGTG_08717 (E3KGV6)
  6-phospho-D-gluconate + NADP(+) = D-ribulose 5-phosphate + CO2 + NADPH [RHEA:10116]

Sub-pathway: D-xylulose 5-phosphate from D-ribulose 5-phosphate (non-oxidative stage)
Step 1 of 1: ribulose-phosphate 3-epimerase (EC 5.1.3.1). Genes: PGTG_15408 (E3KZM7)
  D-ribulose 5-phosphate = D-xylulose 5-phosphate [RHEA:13677]

Not placed at a step:
Member. Genes: PGTG_05625 (E3K4Y9)
  ATP + H2O = ADP + phosphate + H(+) [RHEA:13065]

Pathway: pentose phosphate pathway (carbohydrate degradation) in Puccinia graminis f. sp. tritici CRL 75-36-700-3.
